Pentose phosphate pathway in Leptospira alexanderi serovar Manhao 3 str. L 60

Class: Carbohydrate degradation. Proteins placed by automatic annotation (unreviewed entries).

Sub-pathway: D-glyceraldehyde 3-phosphate and beta-D-fructose 6-phosphate from D-ribose 5-phosphate and D-xylulose 5-phosphate (non-oxidative stage)
Step 2 of 3: transaldolase (EC 2.2.1.2). Genes: fsa (LEP1GSC062_2861, V6HYV6)
  D-sedoheptulose 7-phosphate + D-glyceraldehyde 3-phosphate = D-erythrose 4-phosphate + beta-D-fructose 6-phosphate [RHEA:17053]

Sub-pathway: D-ribulose 5-phosphate from D-glucose 6-phosphate (oxidative stage)
Step 2 of 3: 6-phosphogluconolactonase (EC 3.1.1.31). Genes: pgl (LEP1GSC062_1382, V6HWA4)
  6-phospho-D-glucono-1,5-lactone + H2O = 6-phospho-D-gluconate + H(+) [RHEA:12556]
